A KEGG organism pathway
Organism: Limnospira fusiformis (Prokaryotes > Bacteria > Cyanobacteriota > Limnospira)
Genes are placed on KEGG's reference pathway by orthology. The organism may not use every step.

## Genes
* HFV01_24820: SDR family oxidoreductase [K00076; EC 1.1.1.159]
* hdhA (HFV01_24825): 7-alpha-hydroxysteroid dehydrogenase [K00076; EC 1.1.1.159]

Name of this pathway: Secondary bile acid biosynthesis - Limnospira fusiformis
KEGG pathway lfs00121
Class: Metabolism > Lipid metabolism

The secondary bile acids are derived from the primary bile acids by the enzymatic action of intestinal bacteria through the process of deconjugation and dehydroxylation. The secondary bile acids in humans include deoxycholic acid and lithocholic acid, formed from the 7alpha-dehydroxylation of cholic acid and chenodeoxycholic acid, respectively.
